# Lipoic acid metabolism - Vigna angularis (adzuki bean)
KEGG pathway var00785
Organism: Vigna angularis (adzuki bean) (Eukaryotes > Plants > Eudicots > Pea family)
Projected from a reference pathway through KEGG orthologs, so not all of it need apply to this organism.
Class: Metabolism > Metabolism of cofactors and vitamins

## Pyruvate oxidation, pyruvate => acetyl-CoA (module M00307, complete in this genome)
1) Pyruvate + Thiamin diphosphate => 2-(alpha-Hydroxyethyl)thiamine diphosphate. Pyruvate + Thiamin diphosphate <=> 2-(alpha-Hydroxyethyl)thiamine diphosphate + CO2 (R00014, EC 1.2.4.1). Catalysed by pyruvate dehydrogenase E1 component subunit alpha: 108321458, 108322250, 108322350, 108347625; pyruvate dehydrogenase E1 component subunit beta: 108321718, 108343266.
2) 2-(alpha-Hydroxyethyl)thiamine diphosphate + Enzyme N6-(lipoyl)lysine <=> [Dihydrolipoyllysine-residue acetyltransferase] S-acetyldihydrolipoyllysine + Thiamin diphosphate (R03270, EC 1.2.4.1). Catalysed by pyruvate dehydrogenase E1 component subunit alpha: 108321458, 108322250, 108322350, 108347625; pyruvate dehydrogenase E1 component subunit beta: 108321718, 108343266.
3) [Dihydrolipoyllysine-residue acetyltransferase] S-acetyldihydrolipoyllysine => Acetyl-CoA + Enzyme N6-(dihydrolipoyl)lysine. Acetyl-CoA + Enzyme N6-(dihydrolipoyl)lysine <=> CoA + [Dihydrolipoyllysine-residue acetyltransferase] S-acetyldihydrolipoyllysine (R02569, EC 2.3.1.12). Catalysed by pyruvate dehydrogenase E2 component (dihydrolipoyllysine-residue acetyltransferase): 108326457, 108326521, 108326623, 108346202, 108347798.
  Alternative to steps 1-3: Pyruvate => Acetyl-CoA. Pyruvate + CoA + NAD+ <=> Acetyl-CoA + CO2 + NADH + H+ (R00209, EC 1.2.1.104). Catalysed by pyruvate dehydrogenase E1 component subunit alpha: 108321458, 108322250, 108322350, 108347625; pyruvate dehydrogenase E1 component subunit beta: 108321718, 108343266; dihydrolipoyl dehydrogenase: 108322220, 108323818, 108343408; pyruvate dehydrogenase E2 component (dihydrolipoyllysine-residue acetyltransferase): 108326457, 108326521, 108326623, 108346202, 108347798.
4) Enzyme N6-(dihydrolipoyl)lysine <=> Enzyme N6-(lipoyl)lysine. Enzyme N6-(dihydrolipoyl)lysine + NAD+ <=> Enzyme N6-(lipoyl)lysine + NADH + H+ (R07618, EC 1.8.1.4). Catalysed by dihydrolipoyl dehydrogenase: 108322220, 108323818, 108343408.

## Lipoic acid biosynthesis, plants and bacteria, octanoyl-ACP => dihydrolipoyl-E2/H (module M00881, complete in this genome)
1) Octanoyl-[acp] => [Lipoyl-carrier protein E2]-N6-octanoyl-L-lysine. Octanoyl-[acp] + Lipoyl-carrier protein E2 <=> [Lipoyl-carrier protein E2]-N6-octanoyl-L-lysine + Acyl-carrier protein (R12427, EC 2.3.1.181). Catalysed by lipoyl(octanoyl) transferase: 108343282.
2) [Lipoyl-carrier protein E2]-N6-octanoyl-L-lysine => Enzyme N6-(dihydrolipoyl)lysine. [Lipoyl-carrier protein E2]-N6-octanoyl-L-lysine + [Fe-S] cluster scaffold protein carrying a [4Fe-4S]2+ cluster + 2 S-Adenosyl-L-methionine + 2 Reduced [2Fe-2S] ferredoxin + 8 H+ <=> Enzyme N6-(dihydrolipoyl)lysine + [Fe-S] cluster scaffold protein + 2 Hydrogen sulfide + 4 Fe2+ + 2 L-Methionine + 2 5'-Deoxyadenosine + 2 Oxidized [2Fe-2S] ferredoxin (R12423, EC 2.8.1.8). Catalysed by lipoyl synthase: 108324948, 108332282, 108334036.
3) From the substrate of step 1: Octanoyl-[acp] => [Glycine cleavage system H]-N6-octanoyl-L-lysine. Octanoyl-[acp] + Glycine cleavage system H <=> [Glycine cleavage system H]-N6-octanoyl-L-lysine + Acyl-carrier protein (R12428, EC 2.3.1.181). Catalysed by lipoyl(octanoyl) transferase: 108343282; lipoyl(octanoyl) transferase 2: 108325092.
4) [Glycine cleavage system H]-N6-octanoyl-L-lysine => Dihydrolipoylprotein. [Glycine cleavage system H]-N6-octanoyl-L-lysine + [Fe-S] cluster scaffold protein carrying a [4Fe-4S]2+ cluster + 2 S-Adenosyl-L-methionine + 2 Reduced [2Fe-2S] ferredoxin + 8 H+ <=> Dihydrolipoylprotein + [Fe-S] cluster scaffold protein + 2 Hydrogen sulfide + 4 Fe2+ + 2 L-Methionine + 2 5'-Deoxyadenosine + 2 Oxidized [2Fe-2S] ferredoxin (R12424, EC 2.8.1.8). Catalysed by lipoyl synthase: 108324948, 108332282, 108334036.

## Glycine cleavage system (module M00621, complete in this genome)
1) Glycine + Lipoylprotein <=> [Protein]-S8-aminomethyldihydrolipoyllysine + CO2 (R03425, EC 1.4.4.2). Catalysed by glycine cleavage system P protein (glycine dehydrogenase): 108330902, 108338145.
2) [Protein]-S8-aminomethyldihydrolipoyllysine + Tetrahydrofolate <=> Dihydrolipoylprotein + 5,10-Methylenetetrahydrofolate + Ammonia (R04125, EC 2.1.2.10). Catalysed by glycine cleavage system T protein (aminomethyltransferase): 108321459.
3) Dihydrolipoylprotein <=> Lipoylprotein. Dihydrolipoylprotein + NAD+ <=> Lipoylprotein + NADH + H+ (R03815, EC 1.8.1.4). Catalysed by dihydrolipoyl dehydrogenase: 108322220, 108323818, 108343408.
4) From the substrate of step 2: Glycine + Tetrahydrofolate => Ammonia + 5,10-Methylenetetrahydrofolate. Glycine + Tetrahydrofolate + NAD+ <=> 5,10-Methylenetetrahydrofolate + Ammonia + CO2 + NADH + H+ (R01221, EC 1.4.1.27). Catalysed by glycine cleavage system P protein (glycine dehydrogenase): 108330902, 108338145; dihydrolipoyl dehydrogenase: 108322220, 108323818, 108343408; glycine cleavage system T protein (aminomethyltransferase): 108321459; glycine cleavage system H protein: 108318829, 108325071, 108335331.

## Further reactions
  Links Enzyme N6-(dihydrolipoyl)lysine + 2-Methylpropanoyl-CoA and [Dihydrolipoyllysine-residue (2-methylpropanoyl)transferase] S-(2-methylpropanoyl)dihydrolipoyllysine. 2-Methylpropanoyl-CoA + Enzyme N6-(dihydrolipoyl)lysine <=> CoA + [Dihydrolipoyllysine-residue (2-methylpropanoyl)transferase] S-(2-methylpropanoyl)dihydrolipoyllysine (R02662, EC 2.3.1.168). Catalysed by 2-oxoisovalerate dehydrogenase E2 component (dihydrolipoyl transacylase): 108343532.
  Links Enzyme N6-(dihydrolipoyl)lysine + (S)-2-Methylbutanoyl-CoA and [Dihydrolipoyllysine-residue (2-methylpropanoyl)transferase] S-(2-methylbutanoyl)dihydrolipoyllysine. (S)-2-Methylbutanoyl-CoA + Enzyme N6-(dihydrolipoyl)lysine <=> CoA + [Dihydrolipoyllysine-residue (2-methylpropanoyl)transferase] S-(2-methylbutanoyl)dihydrolipoyllysine (R03174, EC 2.3.1.168). Catalysed by 2-oxoisovalerate dehydrogenase E2 component (dihydrolipoyl transacylase): 108343532.
  Links Enzyme N6-(dihydrolipoyl)lysine + 3-Methylbutanoyl-CoA and [Dihydrolipoyllysine-residue (2-methylpropanoyl)transferase] S-(3-methylbutanoyl)dihydrolipoyllysine. 3-Methylbutanoyl-CoA + Enzyme N6-(dihydrolipoyl)lysine <=> CoA + [Dihydrolipoyllysine-residue (2-methylpropanoyl)transferase] S-(3-methylbutanoyl)dihydrolipoyllysine (R04097, EC 2.3.1.168). Catalysed by 2-oxoisovalerate dehydrogenase E2 component (dihydrolipoyl transacylase): 108343532.
  2-Oxoglutarate + Thiamin diphosphate => 3-Carboxy-1-hydroxypropyl-ThPP. 2-Oxoglutarate + Thiamin diphosphate <=> 3-Carboxy-1-hydroxypropyl-ThPP + CO2 (R00621, EC 1.2.4.2). Catalysed by 2-oxoglutarate dehydrogenase E1 component: 108326410, 108338056.
  3-Carboxy-1-hydroxypropyl-ThPP + Enzyme N6-(lipoyl)lysine <=> [Dihydrolipoyllysine-residue succinyltransferase] S-succinyldihydrolipoyllysine + Thiamin diphosphate (R03316, EC 1.2.4.2). Catalysed by 2-oxoglutarate dehydrogenase E1 component: 108326410, 108338056.
  Links Thiamin diphosphate + 3-Methyl-2-oxobutanoic acid and 2-Methyl-1-hydroxypropyl-ThPP. 3-Methyl-2-oxobutanoic acid + Thiamin diphosphate <=> 2-Methyl-1-hydroxypropyl-ThPP + CO2 (R07599, EC 1.2.4.4). Catalysed by 2-oxoisovalerate dehydrogenase E1 component subunit alpha: 108330711, 108332201; 2-oxoisovalerate dehydrogenase E1 component subunit beta: 108346238.
  Links 2-Methyl-1-hydroxypropyl-ThPP + Enzyme N6-(lipoyl)lysine and Thiamin diphosphate + [Dihydrolipoyllysine-residue (2-methylpropanoyl)transferase] S-(2-methylpropanoyl)dihydrolipoyllysine. 2-Methyl-1-hydroxypropyl-ThPP + Enzyme N6-(lipoyl)lysine <=> [Dihydrolipoyllysine-residue (2-methylpropanoyl)transferase] S-(2-methylpropanoyl)dihydrolipoyllysine + Thiamin diphosphate (R07600, EC 1.2.4.4). Catalysed by 2-oxoisovalerate dehydrogenase E1 component subunit alpha: 108330711, 108332201; 2-oxoisovalerate dehydrogenase E1 component subunit beta: 108346238.
  Links Thiamin diphosphate + 4-Methyl-2-oxopentanoate and 3-Methyl-1-hydroxybutyl-ThPP. 4-Methyl-2-oxopentanoate + Thiamin diphosphate <=> 3-Methyl-1-hydroxybutyl-ThPP + CO2 (R07601, EC 1.2.4.4). Catalysed by 2-oxoisovalerate dehydrogenase E1 component subunit alpha: 108330711, 108332201; 2-oxoisovalerate dehydrogenase E1 component subunit beta: 108346238.
  Links 3-Methyl-1-hydroxybutyl-ThPP + Enzyme N6-(lipoyl)lysine and Thiamin diphosphate + [Dihydrolipoyllysine-residue (2-methylpropanoyl)transferase] S-(3-methylbutanoyl)dihydrolipoyllysine. 3-Methyl-1-hydroxybutyl-ThPP + Enzyme N6-(lipoyl)lysine <=> [Dihydrolipoyllysine-residue (2-methylpropanoyl)transferase] S-(3-methylbutanoyl)dihydrolipoyllysine + Thiamin diphosphate (R07602, EC 1.2.4.4). Catalysed by 2-oxoisovalerate dehydrogenase E1 component subunit alpha: 108330711, 108332201; 2-oxoisovalerate dehydrogenase E1 component subunit beta: 108346238.
  Links Thiamin diphosphate + (S)-3-Methyl-2-oxopentanoic acid and 2-Methyl-1-hydroxybutyl-ThPP. (S)-3-Methyl-2-oxopentanoic acid + Thiamin diphosphate <=> 2-Methyl-1-hydroxybutyl-ThPP + CO2 (R07603, EC 1.2.4.4). Catalysed by 2-oxoisovalerate dehydrogenase E1 component subunit alpha: 108330711, 108332201; 2-oxoisovalerate dehydrogenase E1 component subunit beta: 108346238.
  Links 2-Methyl-1-hydroxybutyl-ThPP + Enzyme N6-(lipoyl)lysine and Thiamin diphosphate + [Dihydrolipoyllysine-residue (2-methylpropanoyl)transferase] S-(2-methylbutanoyl)dihydrolipoyllysine. 2-Methyl-1-hydroxybutyl-ThPP + Enzyme N6-(lipoyl)lysine <=> [Dihydrolipoyllysine-residue (2-methylpropanoyl)transferase] S-(2-methylbutanoyl)dihydrolipoyllysine + Thiamin diphosphate (R07604, EC 1.2.4.4). Catalysed by 2-oxoisovalerate dehydrogenase E1 component subunit alpha: 108330711, 108332201; 2-oxoisovalerate dehydrogenase E1 component subunit beta: 108346238.
  [Dihydrolipoyllysine-residue succinyltransferase] S-glutaryldihydrolipoyllysine => Enzyme N6-(dihydrolipoyl)lysine + Glutaryl-CoA. Glutaryl-CoA + Enzyme N6-(dihydrolipoyl)lysine <=> CoA + [Dihydrolipoyllysine-residue succinyltransferase] S-glutaryldihydrolipoyllysine (R02571, EC 2.3.1.61). Catalysed by 2-oxoglutarate dehydrogenase E2 component (dihydrolipoamide succinyltransferase): 108338094.
  [Dihydrolipoyllysine-residue succinyltransferase] S-succinyldihydrolipoyllysine => Succinyl-CoA + Enzyme N6-(dihydrolipoyl)lysine. Succinyl-CoA + Enzyme N6-(dihydrolipoyl)lysine <=> CoA + [Dihydrolipoyllysine-residue succinyltransferase] S-succinyldihydrolipoyllysine (R02570, EC 2.3.1.61). Catalysed by 2-oxoglutarate dehydrogenase E2 component (dihydrolipoamide succinyltransferase): 108338094.

## Modules complete in this genome
  Glycine cleavage system (M00621)
  Pyruvate oxidation, pyruvate => acetyl-CoA (M00307)
  Lipoic acid biosynthesis, plants and bacteria, octanoyl-ACP => dihydrolipoyl-E2/H (M00881)
  Lipoic acid biosynthesis, eukaryotes, octanoyl-ACP => dihydrolipoyl-H (M00882)
